# Glucosinolate biosynthesis - Ostreococcus lucimarinus
KEGG pathway olu00966
Organism: Ostreococcus lucimarinus (Eukaryotes > Plants > Green algae > Mamiellophyceae)
Derived from the reference map by orthology, which does not show that the pathway is active here.
Class: Metabolism > Biosynthesis of other secondary metabolites

Reactions
L-Leucine <=> 4-Methyl-2-oxopentanoate. L-Leucine + 2-Oxoglutarate <=> 4-Methyl-2-oxopentanoate + L-Glutamate (R01090, EC 2.6.1.42). Catalysed by branched-chain amino acid aminotransferase: OSTLU_31397, OSTLU_33086.
L-Valine <=> 3-Methyl-2-oxobutanoic acid. L-Valine + 2-Oxoglutarate <=> 3-Methyl-2-oxobutanoic acid + L-Glutamate (R01214, EC 2.6.1.42). Catalysed by branched-chain amino acid aminotransferase: OSTLU_31397, OSTLU_33086.
L-Isoleucine <=> (S)-3-Methyl-2-oxopentanoic acid. L-Isoleucine + 2-Oxoglutarate <=> (S)-3-Methyl-2-oxopentanoic acid + L-Glutamate (R02199, EC 2.6.1.42). Catalysed by branched-chain amino acid aminotransferase: OSTLU_31397, OSTLU_33086.
2-Oxo-5-methylthiopentanoic acid <=> Homomethionine. 2-Oxo-5-methylthiopentanoic acid + L-Amino acid <=> Homomethionine + 2-Oxo acid (R08622, EC 2.6.1.-). Catalysed by branched-chain amino acid aminotransferase: OSTLU_31397, OSTLU_33086.
2-Oxo-6-methylthiohexanoic acid <=> Dihomomethionine. 2-Oxo-6-methylthiohexanoic acid + L-Amino acid <=> Dihomomethionine + 2-Oxo acid (R08626, EC 2.6.1.-). Catalysed by branched-chain amino acid aminotransferase: OSTLU_31397, OSTLU_33086.
